Organism: Solitalea canadensis DSM 3403, genome GCF_000242635.2 (Bacteroidota); 5 of 8 orthologous groups of one pathway present.

- PdxB, 4-phosphoerythronate dehydrogenase (COG1052; EC 1.1.1.290): SOLCA_RS07200 (WP_014679780.1, 348 aa), SOLCA_RS23695 (WP_281048045.1, 163 aa), SOLCA_RS23700 (WP_281048046.1, 127 aa)
  4-phospho-D-erythronate + NAD(+) = (R)-3-hydroxy-2-oxo-4-phosphooxybutanoate + NADH + H(+)
- dxs, Deoxyxylulose-5-phosphate synthase (COG1154; EC 2.2.1.7): SOLCA_RS21220 (WP_014682542.1, 642 aa)
  D-glyceraldehyde 3-phosphate + pyruvate + H(+) = 1-deoxy-D-xylulose 5-phosphate + CO2
- pdxA, 4-hydroxy-L-threonine phosphate dehydrogenase PdxA (COG1995; EC 1.1.1.262): SOLCA_RS15825 (WP_014681468.1, 361 aa)
  4-(phosphooxy)-L-threonine + NAD(+) = 3-amino-2-oxopropyl phosphate + CO2 + NADH
- pdxJ, Pyridoxine 5'-phosphate synthase PdxJ (COG0854; EC 2.6.99.2): SOLCA_RS21765 (WP_014682655.1, 237 aa)
  3-amino-2-oxopropyl phosphate + 1-deoxy-D-xylulose 5-phosphate = pyridoxine 5'-phosphate + phosphate + 2 H2O + H(+)
- pdxH, Pyridoxine/pyridoxamine 5'-phosphate oxidase (COG0259; EC 1.4.3.5): SOLCA_RS08480 (WP_014680032.1, 218 aa), SOLCA_RS17290 (WP_014681756.1, 138 aa)
  (1) pyridoxamine 5'-phosphate + O2 + H2O = pyridoxal 5'-phosphate + H2O2 + NH4(+). (2) pyridoxine 5'-phosphate + O2 = pyridoxal 5'-phosphate + H2O2
Not found in this genome: pdxK (COG2240), SNZ1 (COG0214), SNZ2 (COG0311)

Pathway or system: Pyridoxal phosphate biosynthesis.
